Solute transport (part 1 of 2)
Brassica oleracea, MapMan bin assignment (PLAZA 5.0)

Identifier: 24
Child terms with annotated genes: Solute transport > primary active transport (295); Solute transport > carrier-mediated transport (1347); Solute transport > channels (295); Solute transport > porins (26)

Solute transport > primary active transport (295):
BolC1t00024H BolC1t00036H BolC1t00179H BolC1t00397H BolC1t00448H BolC1t00495H BolC1t00643H BolC1t00877H BolC1t00888H BolC1t00890H BolC1t00920H BolC1t01053H BolC1t01817H BolC1t02054H BolC1t02074H BolC1t02086H BolC1t02101H BolC1t02210H BolC1t02298H BolC1t02608H BolC1t03195H BolC1t03196H BolC1t03197H BolC1t03198H BolC1t03501H
BolC1t03507H BolC1t03613H BolC1t04084H BolC1t04255H BolC1t05135H BolC1t05145H BolC1t05146H BolC1t05171H BolC2t06239H BolC2t07557H BolC2t07588H BolC2t07730H BolC2t08051H BolC2t08065H BolC2t08975H BolC2t09068H BolC2t09622H BolC2t09623H BolC2t09935H BolC2t10223H BolC2t10522H BolC2t10776H BolC2t11021H BolC2t11304H BolC2t11307H
BolC2t11537H BolC2t11546H BolC2t11552H BolC2t12130H BolC2t12291H BolC3t12784H BolC3t13738H BolC3t13890H BolC3t14031H BolC3t14209H BolC3t14210H BolC3t14749H BolC3t14780H BolC3t15008H BolC3t15161H BolC3t15464H BolC3t15500H BolC3t15849H BolC3t16064H BolC3t16115H BolC3t16860H BolC3t16885H BolC3t16889H BolC3t17438H BolC3t17528H
BolC3t17834H BolC3t17868H BolC3t18000H BolC3t18204H BolC3t18209H BolC3t18971H BolC3t19071H BolC3t19492H BolC3t19494H BolC3t19495H BolC3t19496H BolC3t19709H BolC3t19929H BolC3t19997H BolC3t20013H BolC3t20097H BolC3t20169H BolC3t20837H BolC3t21031H BolC3t21195H BolC3t21446H BolC3t21535H BolC3t21645H BolC4t21734H BolC4t22427H
BolC4t22442H BolC4t22665H BolC4t22666H BolC4t22687H BolC4t22999H BolC4t23374H BolC4t23776H BolC4t23851H BolC4t24176H BolC4t24480H BolC4t24520H BolC4t24781H BolC4t24946H BolC4t25276H BolC4t25290H BolC4t25296H BolC4t25297H BolC4t25650H BolC4t25949H BolC4t26136H BolC4t26657H BolC4t27153H BolC4t27247H BolC4t27293H BolC4t27400H
BolC4t27578H BolC4t28020H BolC4t28049H BolC4t28081H BolC4t28087H BolC4t28409H BolC4t28742H BolC5t28910H BolC5t29017H BolC5t29353H BolC5t29560H BolC5t29577H BolC5t29650H BolC5t29760H BolC5t29790H BolC5t30070H BolC5t30111H BolC5t30120H BolC5t30557H BolC5t30584H BolC5t31373H BolC5t31666H BolC5t31668H BolC5t31692H BolC5t31820H
BolC5t32281H BolC5t32711H BolC5t32762H BolC5t32963H BolC5t32969H BolC5t32983H BolC5t33032H BolC5t33764H BolC5t34050H BolC5t34155H BolC5t34185H BolC5t34644H BolC5t35146H BolC6t35409H BolC6t35775H BolC6t35990H BolC6t35996H BolC6t36185H BolC6t36190H BolC6t36468H BolC6t36668H BolC6t36768H BolC6t36850H BolC6t37327H BolC6t37452H
BolC6t37588H BolC6t37731H BolC6t37818H BolC6t37907H BolC6t37978H BolC6t38037H BolC6t38105H BolC6t38149H BolC6t38198H BolC6t38630H BolC6t38726H BolC6t38844H BolC6t39309H BolC6t39741H BolC6t40033H BolC6t40297H BolC6t40299H BolC6t40402H BolC6t40418H BolC7t40734H BolC7t40748H BolC7t40926H BolC7t41646H BolC7t42019H BolC7t42400H
BolC7t42852H BolC7t42889H BolC7t43218H BolC7t43219H BolC7t43309H BolC7t43473H BolC7t43974H BolC7t43976H BolC7t44216H BolC7t44249H BolC7t44251H BolC7t44252H BolC7t44255H BolC7t44258H BolC7t44281H BolC7t44296H BolC7t44388H BolC7t44389H BolC7t45063H BolC7t45064H BolC7t45066H BolC7t45067H BolC7t45223H BolC7t45224H BolC7t45245H
BolC7t45448H BolC7t45452H BolC7t45800H BolC7t45945H BolC7t45946H BolC7t45994H BolC7t46025H BolC7t46203H BolC7t46218H BolC7t46222H BolC7t46224H BolC7t46225H BolC7t46462H BolC7t46667H BolC7t46697H BolC7t46763H BolC8t46811H BolC8t47829H BolC8t48610H BolC8t48669H BolC8t49197H BolC8t49331H BolC8t49353H BolC8t49405H BolC8t49640H
BolC8t50104H BolC8t50487H BolC8t50658H BolC8t50883H BolC8t50972H BolC8t51004H BolC8t51025H BolC8t51126H BolC8t51326H BolC8t51493H BolC8t51567H BolC8t51586H BolC8t51717H BolC8t51933H BolC8t51997H BolC8t52027H BolC8t52210H BolC8t52247H BolC8t52426H BolC8t52446H BolC8t52563H BolC8t52576H BolC9t53035H BolC9t53144H BolC9t53313H
BolC9t53326H BolC9t53335H BolC9t53674H BolC9t54339H BolC9t54429H BolC9t54543H BolC9t55599H BolC9t55699H BolC9t55733H BolC9t56394H BolC9t57122H BolC9t57727H BolC9t57776H BolC9t57863H BolC9t58341H BolC9t58543H BolC9t59196H BolC9t59768H BolC9t59931H BolC9t60035H

Solute transport > carrier-mediated transport (1347):
BolC1t00027H, BolC1t00031H, BolC1t00053H, BolC1t00114H, BolC1t00220H, BolC1t00233H, BolC1t00336H, BolC1t00347H, BolC1t00350H, BolC1t00362H, BolC1t00370H, BolC1t00380H, BolC1t00494H, BolC1t00545H, BolC1t00644H, BolC1t00652H, BolC1t00654H, BolC1t00655H, BolC1t00667H, BolC1t00845H, BolC1t00898H, BolC1t00993H, BolC1t01086H, BolC1t01174H, BolC1t01293H,
BolC1t01318H, BolC1t01343H, BolC1t01345H, BolC1t01346H, BolC1t01347H, BolC1t01348H, BolC1t01363H, BolC1t01468H, BolC1t01494H, BolC1t01514H, BolC1t01517H, BolC1t01539H, BolC1t01558H, BolC1t01604H, BolC1t01605H, BolC1t01663H, BolC1t01699H, BolC1t01700H, BolC1t01792H, BolC1t01816H, BolC1t01859H, BolC1t01905H, BolC1t01918H, BolC1t01960H, BolC1t01996H,
BolC1t02042H, BolC1t02128H, BolC1t02193H, BolC1t02363H, BolC1t02364H, BolC1t02365H, BolC1t02378H, BolC1t02379H, BolC1t02380H, BolC1t02385H, BolC1t02396H, BolC1t02577H, BolC1t02740H, BolC1t02812H, BolC1t02837H, BolC1t03088H, BolC1t03101H, BolC1t03106H, BolC1t03180H, BolC1t03184H, BolC1t03316H, BolC1t03339H, BolC1t03341H, BolC1t03380H, BolC1t03426H,
BolC1t03527H, BolC1t03551H, BolC1t03565H, BolC1t03571H, BolC1t03576H, BolC1t03581H, BolC1t03606H, BolC1t03634H, BolC1t03644H, BolC1t03722H, BolC1t03822H, BolC1t03825H, BolC1t03849H, BolC1t03859H, BolC1t03864H, BolC1t03980H, BolC1t03982H, BolC1t03998H, BolC1t04206H, BolC1t04207H, BolC1t04208H, BolC1t04215H, BolC1t04379H, BolC1t04380H, BolC1t04381H,
BolC1t04382H, BolC1t04421H, BolC1t04494H, BolC1t04564H, BolC1t04570H, BolC1t04621H, BolC1t04654H, BolC1t04738H, BolC1t04777H, BolC1t04797H, BolC1t04924H, BolC1t04964H, BolC1t05123H, BolC1t05149H, BolC1t05322H, BolC1t05380H, BolC1t05409H, BolC1t05497H, BolC1t05506H, BolC1t05570H, BolC1t05647H, BolC1t05718H, BolC1t05719H, BolC1t05813H, BolC1t05822H,
BolC1t05849H, BolC1t05884H, BolC2t06268H, BolC2t06286H, BolC2t06397H, BolC2t06398H, BolC2t06404H, BolC2t06472H, BolC2t06487H, BolC2t06496H, BolC2t06509H, BolC2t06537H, BolC2t06552H, BolC2t06561H, BolC2t06577H, BolC2t06584H, BolC2t06601H, BolC2t06643H, BolC2t06668H, BolC2t06671H, BolC2t06680H, BolC2t06695H, BolC2t06712H, BolC2t06770H, BolC2t06786H,
BolC2t06811H, BolC2t06824H, BolC2t06834H, BolC2t06846H, BolC2t06847H, BolC2t06958H, BolC2t06974H, BolC2t06978H, BolC2t06999H, BolC2t07008H, BolC2t07013H, BolC2t07039H, BolC2t07214H, BolC2t07221H, BolC2t07323H, BolC2t07343H, BolC2t07411H, BolC2t07446H, BolC2t07589H, BolC2t07638H, BolC2t07680H, BolC2t07770H, BolC2t07880H, BolC2t07953H, BolC2t07956H,
BolC2t08003H, BolC2t08019H, BolC2t08100H, BolC2t08135H, BolC2t08218H, BolC2t08239H, BolC2t08291H, BolC2t08348H, BolC2t08467H, BolC2t08530H, BolC2t08533H, BolC2t08584H, BolC2t08594H, BolC2t08661H, BolC2t08765H, BolC2t08806H, BolC2t08811H, BolC2t08813H, BolC2t08888H, BolC2t08930H, BolC2t08931H, BolC2t08964H, BolC2t08967H, BolC2t08969H, BolC2t08991H,
BolC2t08993H, BolC2t08994H, BolC2t08995H, BolC2t09083H, BolC2t09135H, BolC2t09136H, BolC2t09165H, BolC2t09207H, BolC2t09245H, BolC2t09266H, BolC2t09393H, BolC2t09409H, BolC2t09422H, BolC2t09513H, BolC2t09539H, BolC2t09555H, BolC2t09654H, BolC2t09657H, BolC2t09702H, BolC2t09735H, BolC2t09844H, BolC2t09864H, BolC2t09868H, BolC2t09869H, BolC2t10012H,
BolC2t10030H, BolC2t10038H, BolC2t10191H, BolC2t10257H, BolC2t10279H, BolC2t10317H, BolC2t10437H, BolC2t10438H, BolC2t10439H, BolC2t10440H, BolC2t10445H, BolC2t10647H, BolC2t10665H, BolC2t10674H, BolC2t10691H, BolC2t10743H, BolC2t10747H, BolC2t10755H, BolC2t10821H, BolC2t10970H, BolC2t11001H, BolC2t11032H, BolC2t11071H, BolC2t11094H, BolC2t11183H,
BolC2t11187H, BolC2t11205H, BolC2t11244H, BolC2t11394H, BolC2t11447H, BolC2t11523H, BolC2t11525H, BolC2t11526H, BolC2t11569H, BolC2t11575H, BolC2t11659H, BolC2t11662H, BolC2t11722H, BolC2t11846H, BolC2t11858H, BolC2t11865H, BolC2t11876H, BolC2t11920H, BolC2t12017H, BolC2t12024H, BolC2t12044H, BolC2t12196H, BolC2t12250H, BolC2t12253H, BolC2t12292H,
BolC2t12297H, BolC2t12298H, BolC2t12306H, BolC2t12370H, BolC2t12396H, BolC2t12403H, BolC2t12440H, BolC2t12472H, BolC2t12553H, BolC2t12561H, BolC3t12571H, BolC3t12599H, BolC3t12611H, BolC3t12617H, BolC3t12647H, BolC3t12711H, BolC3t12713H, BolC3t12772H, BolC3t12834H, BolC3t12850H, BolC3t12985H, BolC3t12990H, BolC3t12992H, BolC3t13032H, BolC3t13034H,
BolC3t13073H, BolC3t13188H, BolC3t13204H, BolC3t13206H, BolC3t13217H, BolC3t13218H, BolC3t13240H, BolC3t13246H, BolC3t13341H, BolC3t13377H, BolC3t13401H, BolC3t13557H, BolC3t13582H, BolC3t13587H, BolC3t13605H, BolC3t13613H, BolC3t13637H, BolC3t13727H, BolC3t13794H, BolC3t13876H, BolC3t13957H, BolC3t14041H, BolC3t14098H, BolC3t14174H, BolC3t14175H,
BolC3t14257H, BolC3t14333H, BolC3t14352H, BolC3t14367H, BolC3t14371H, BolC3t14547H, BolC3t14598H, BolC3t14615H, BolC3t14701H, BolC3t14704H, BolC3t14824H, BolC3t14855H, BolC3t14856H, BolC3t14872H, BolC3t14900H, BolC3t14963H, BolC3t14978H, BolC3t14989H, BolC3t15034H, BolC3t15047H, BolC3t15081H, BolC3t15112H, BolC3t15127H, BolC3t15235H, BolC3t15433H,
BolC3t15458H, BolC3t15574H, BolC3t15587H, BolC3t15614H, BolC3t15627H, BolC3t15629H, BolC3t15630H, BolC3t15637H, BolC3t15645H, BolC3t15787H, BolC3t15809H, BolC3t15884H, BolC3t15956H, BolC3t16099H, BolC3t16128H, BolC3t16132H, BolC3t16133H, BolC3t16161H, BolC3t16196H, BolC3t16224H, BolC3t16309H, BolC3t16429H, BolC3t16473H, BolC3t16496H, BolC3t16534H,
BolC3t16594H, BolC3t16596H, BolC3t16635H, BolC3t16675H, BolC3t16742H, BolC3t16799H, BolC3t16844H, BolC3t16881H, BolC3t16898H, BolC3t16913H, BolC3t17043H, BolC3t17081H, BolC3t17118H, BolC3t17178H, BolC3t17181H, BolC3t17191H, BolC3t17232H, BolC3t17274H, BolC3t17326H, BolC3t17364H, BolC3t17383H, BolC3t17405H, BolC3t17472H, BolC3t17594H, BolC3t17736H,
BolC3t17740H, BolC3t17741H, BolC3t17749H, BolC3t17829H, BolC3t18005H, BolC3t18050H, BolC3t18082H, BolC3t18264H, BolC3t18328H, BolC3t18329H, BolC3t18379H, BolC3t18381H, BolC3t18405H, BolC3t18436H, BolC3t18458H, BolC3t18517H, BolC3t18639H, BolC3t18643H, BolC3t18644H, BolC3t18655H, BolC3t18656H, BolC3t18666H, BolC3t18741H, BolC3t18790H, BolC3t18821H,
BolC3t18849H, BolC3t18882H, BolC3t18961H, BolC3t19069H, BolC3t19213H, BolC3t19269H, BolC3t19270H, BolC3t19288H, BolC3t19402H, BolC3t19446H, BolC3t19575H, BolC3t19577H, BolC3t19583H, BolC3t19584H, BolC3t19598H, BolC3t19744H, BolC3t19746H, BolC3t19904H, BolC3t19930H, BolC3t19961H, BolC3t19980H, BolC3t20039H, BolC3t20048H, BolC3t20108H, BolC3t20251H,
BolC3t20282H, BolC3t20289H, BolC3t20307H, BolC3t20460H, BolC3t20508H, BolC3t20546H, BolC3t20595H, BolC3t20630H, BolC3t20663H, BolC3t20665H, BolC3t20793H, BolC3t20819H, BolC3t21050H, BolC3t21059H, BolC3t21091H, BolC3t21179H, BolC3t21180H, BolC3t21182H, BolC3t21254H, BolC3t21301H, BolC3t21310H, BolC3t21318H, BolC3t21441H, BolC3t21518H, BolC3t21602H,
BolC3t21608H, BolC3t21628H, BolC4t21668H, BolC4t21675H, BolC4t21683H, BolC4t21709H, BolC4t21710H, BolC4t21767H, BolC4t21818H, BolC4t21849H, BolC4t21857H, BolC4t21876H, BolC4t21877H, BolC4t21894H, BolC4t22073H, BolC4t22370H, BolC4t22377H, BolC4t22378H, BolC4t22424H, BolC4t22430H, BolC4t22451H, BolC4t22453H, BolC4t22464H, BolC4t22465H, BolC4t22466H,
BolC4t22476H, BolC4t22492H, BolC4t22497H, BolC4t22513H, BolC4t22557H, BolC4t22562H, BolC4t22566H, BolC4t22603H, BolC4t22640H, BolC4t22648H, BolC4t22801H, BolC4t22965H, BolC4t23046H, BolC4t23048H, BolC4t23067H, BolC4t23113H, BolC4t23153H, BolC4t23286H, BolC4t23305H, BolC4t23560H, BolC4t23570H, BolC4t23594H, BolC4t23642H, BolC4t23677H, BolC4t23766H,
BolC4t23817H, BolC4t23841H, BolC4t23875H, BolC4t23973H, BolC4t24045H, BolC4t24128H, BolC4t24232H, BolC4t24288H, BolC4t24291H, BolC4t24332H, BolC4t24382H, BolC4t24592H, BolC4t24614H, BolC4t24799H, BolC4t24909H, BolC4t24912H, BolC4t24914H, BolC4t24994H, BolC4t25138H, BolC4t25213H, BolC4t25357H, BolC4t25416H, BolC4t25443H, BolC4t25444H, BolC4t25455H,
BolC4t25561H, BolC4t25675H, BolC4t25689H, BolC4t25693H, BolC4t25793H, BolC4t25948H, BolC4t25965H, BolC4t26120H, BolC4t26243H, BolC4t26276H, BolC4t26280H, BolC4t26281H, BolC4t26283H, BolC4t26287H, BolC4t26359H, BolC4t26455H, BolC4t26474H, BolC4t26481H, BolC4t26501H, BolC4t26596H, BolC4t26597H, BolC4t26598H, BolC4t26601H, BolC4t26615H, BolC4t26622H,
BolC4t26633H, BolC4t26750H, BolC4t27093H, BolC4t27138H, BolC4t27233H, BolC4t27253H, BolC4t27255H, BolC4t27267H, BolC4t27327H, BolC4t27375H, BolC4t27419H, BolC4t27420H, BolC4t27426H, BolC4t27429H, BolC4t27634H, BolC4t27651H, BolC4t27756H, BolC4t27822H, BolC4t27838H, BolC4t27839H, BolC4t27887H, BolC4t27949H, BolC4t27956H, BolC4t27979H, BolC4t28096H,
BolC4t28097H, BolC4t28130H, BolC4t28143H, BolC4t28149H, BolC4t28151H, BolC4t28160H, BolC4t28175H, BolC4t28190H, BolC4t28201H, BolC4t28208H, BolC4t28211H, BolC4t28230H, BolC4t28237H, BolC4t28265H, BolC4t28273H, BolC4t28326H, BolC4t28334H, BolC4t28340H, BolC4t28371H, BolC4t28385H, BolC4t28525H, BolC4t28539H, BolC4t28730H, BolC4t28746H, BolC4t28765H,
BolC5t28815H, BolC5t28817H, BolC5t28871H, BolC5t28915H, BolC5t29056H, BolC5t29094H, BolC5t29139H, BolC5t29173H, BolC5t29274H, BolC5t29283H, BolC5t29308H, BolC5t29312H, BolC5t29375H, BolC5t29376H, BolC5t29382H, BolC5t29383H, BolC5t29452H, BolC5t29454H, BolC5t29455H, BolC5t29497H, BolC5t29549H, BolC5t29565H, BolC5t29568H, BolC5t29569H, BolC5t29570H,
BolC5t29695H, BolC5t29813H, BolC5t29848H, BolC5t29890H, BolC5t29892H, BolC5t29928H, BolC5t29931H, BolC5t29934H, BolC5t29936H, BolC5t29969H, BolC5t29994H, BolC5t30001H, BolC5t30005H, BolC5t30065H, BolC5t30099H, BolC5t30109H, BolC5t30130H, BolC5t30149H, BolC5t30173H, BolC5t30177H, BolC5t30178H, BolC5t30180H, BolC5t30181H, BolC5t30430H, BolC5t30435H,
BolC5t30491H, BolC5t30526H, BolC5t30527H, BolC5t30642H, BolC5t30648H, BolC5t30658H, BolC5t30679H, BolC5t30686H, BolC5t30729H, BolC5t30784H, BolC5t30824H, BolC5t30862H, BolC5t30863H, BolC5t30877H, BolC5t30928H, BolC5t31101H, BolC5t31120H, BolC5t31160H, BolC5t31191H, BolC5t31245H, BolC5t31258H, BolC5t31260H, BolC5t31307H, BolC5t31422H, BolC5t31488H
